# RNA biosynthesis (part 1 of 2)

Organism: Dioscorea dumetorum
Source: MapMan bin assignment (PLAZA 5.0)

RNA biosynthesis > DNA-dependent RNA polymerase (Pol) complexes (33):
- DDU049G0263
- DDU681G0191
- DDU445G0129
- DDU211G0019
- DDU479G0251
- DDU049G0571
- DDU681G0005
- DDU007G0003
- DDU273G0385
- DDU801G0232
- DDU274G0493
- DDU430G0193
- DDU739G0589
- DDU578G0008
- DDU689G0450
- DDU503G0012
- DDU002G0131
- DDU335G0001
- DDU473G0048
- DDU213G0004
- DDU274G0164
- DDU506G0259
- DDU455G0013
- DDU902G0004
- DDU539G0041
- DDU681G0094
- DDU082G0024
- DDU403G0016
- DDU115G0018
- DDU482G0056
- DDU272G0328
- DDU176G0017
- DDU102G0248

RNA biosynthesis > RNA polymerase I-dependent transcription (14):
- DDU011G0004
- DDU014G0034
- DDU047G0001
- DDU049G0426
- DDU352G0003
- DDU389G0049
- DDU394G0011
- DDU500G0090
- DDU550G0479
- DDU693G0113
- DDU791G0021
- DDU801G0258
- DDU801G0438
- DDU828G0009

RNA biosynthesis > RNA polymerase II-dependent transcription (237):
DDU059G0077 DDU099G0002 DDU753G0014 DDU526G0173 DDU218G0020 DDU613G0753 DDU556G0460 DDU002G0011 DDU851G0013 DDU500G0231 DDU049G0341 DDU256G0094 DDU613G0751 DDU565G0140 DDU908G0002 DDU693G0570 DDU689G0386 DDU430G0063 DDU047G0048 DDU693G0580 DDU775G0044 DDU739G0160 DDU743G0058 DDU107G0002 DDU049G0106
DDU204G0011 DDU104G0014 DDU274G0296 DDU144G0001 DDU027G0063 DDU612G0085 DDU473G0157 DDU689G0019 DDU524G0595 DDU049G0163 DDU374G0012 DDU272G0254 DDU613G0415 DDU469G0025 DDU624G0022 DDU676G0006 DDU274G0526 DDU693G0802 DDU075G0009 DDU521G0033 DDU148G0016 DDU211G0004 DDU430G0182 DDU524G0489 DDU743G0095
DDU587G0013 DDU613G0829 DDU849G0003 DDU272G0545 DDU509G0062 DDU550G0615 DDU389G0101 DDU274G0623 DDU739G0340 DDU580G0016 DDU014G0027 DDU045G0005 DDU440G0080 DDU701G0004 DDU270G0019 DDU613G0354 DDU612G0028 DDU473G0018 DDU917G0008 DDU093G0009 DDU556G0139 DDU469G0136 DDU500G0416 DDU550G0349 DDU274G0361
DDU767G0016 DDU374G0010 DDU767G0015 DDU533G0008 DDU272G0024 DDU800G0011 DDU407G0087 DDU739G0103 DDU333G0015 DDU550G0250 DDU880G0006 DDU059G0330 DDU009G0059 DDU479G0265 DDU799G0008 DDU487G0003 DDU914G0233 DDU274G0617 DDU407G0275 DDU243G0018 DDU244G0019 DDU066G0007 DDU243G0015 DDU687G0013 DDU613G0798
DDU169G0004 DDU274G0033 DDU430G0183 DDU518G0069 DDU049G0254 DDU276G0007 DDU314G0165 DDU550G0247 DDU424G0026 DDU082G0040 DDU914G0105 DDU407G0171 DDU252G0042 DDU407G0005 DDU914G0065 DDU593G0020 DDU339G0017 DDU049G0596 DDU613G0411 DDU237G0011 DDU501G0036 DDU144G0019 DDU735G0010 DDU272G0280 DDU479G0306
DDU775G0167 DDU874G0018 DDU352G0001 DDU469G0156 DDU758G0013 DDU681G0156 DDU102G0113 DDU376G0018 DDU550G0233 DDU748G0041 DDU049G0240 DDU826G0006 DDU272G0552 DDU272G0273 DDU775G0125 DDU689G0252 DDU170G0003 DDU506G0187 DDU430G0157 DDU332G0003 DDU879G0562 DDU556G0004 DDU556G0457 DDU709G0008 DDU486G0023
DDU550G0283 DDU425G0003 DDU744G0007 DDU307G0001 DDU910G0004 DDU361G0020 DDU213G0010 DDU524G0287 DDU799G0010 DDU445G0161 DDU524G0232 DDU314G0222 DDU613G0728 DDU102G0279 DDU173G0012 DDU879G0391 DDU556G0800 DDU758G0015 DDU693G0136 DDU102G0029 DDU323G0036 DDU694G0021 DDU752G0005 DDU132G0006 DDU108G0002
DDU236G0004 DDU273G0027 DDU049G0154 DDU612G0021 DDU738G0028 DDU256G0192 DDU137G0011 DDU272G0453 DDU455G0010 DDU256G0795 DDU206G0008 DDU049G0222 DDU454G0030 DDU272G0396 DDU174G0005 DDU023G0014 DDU775G0353 DDU546G0010 DDU273G0259 DDU550G0895 DDU659G0003 DDU335G0032 DDU445G0028 DDU739G0330 DDU314G0356
DDU020G0012 DDU219G0033 DDU591G0006 DDU681G0089 DDU521G0128 DDU059G0101 DDU171G0007 DDU158G0020 DDU407G0272 DDU256G0730 DDU049G0090 DDU272G0483 DDU052G0010 DDU613G0524 DDU188G0006 DDU427G0001 DDU341G0010 DDU180G0011 DDU274G0662 DDU312G0005 DDU011G0008 DDU154G0010 DDU613G0043 DDU693G0356 DDU879G0400
DDU002G0603 DDU801G0175 DDU462G0001 DDU002G0072 DDU272G0160 DDU550G0115 DDU077G0016 DDU469G0434 DDU859G0004 DDU565G0100 DDU314G0293 DDU506G0041

RNA biosynthesis > RNA polymerase III-dependent transcription (23):
- DDU145G0034
- DDU256G0600
- DDU273G0129
- DDU273G0325
- DDU274G0361
- DDU274G0574
- DDU298G0001
- DDU314G0014
- DDU314G0036
- DDU324G0044
- DDU470G0025
- DDU474G0008
- DDU495G0020
- DDU500G0445
- DDU521G0034
- DDU521G0388
- DDU556G0718
- DDU634G0015
- DDU693G0580
- DDU725G0009
- DDU743G0219
- DDU775G0267
- DDU864G0009

RNA biosynthesis > transcriptional regulation (2165):
DDU072G0008, DDU756G0009, DDU593G0010, DDU613G0356, DDU049G0462, DDU272G0126, DDU256G0787, DDU273G0148, DDU272G0370, DDU689G0052, DDU049G0341, DDU707G0013, DDU273G0151, DDU382G0008, DDU272G0284, DDU002G0023, DDU102G0031, DDU766G0017, DDU002G0128, DDU256G0166, DDU687G0005, DDU420G0004, DDU613G0775, DDU565G0258, DDU775G0154,
DDU376G0007, DDU272G0119, DDU556G0384, DDU550G0130, DDU477G0323, DDU509G0144, DDU179G0010, DDU556G0709, DDU801G0016, DDU317G0013, DDU445G0089, DDU879G0058, DDU002G0153, DDU500G0205, DDU278G0017, DDU229G0007, DDU256G0003, DDU743G0244, DDU680G0011, DDU102G0234, DDU509G0036, DDU274G0071, DDU512G0073, DDU550G0399, DDU009G0088,
DDU909G0003, DDU314G0169, DDU587G0008, DDU337G0001, DDU550G0386, DDU827G0003, DDU879G0374, DDU556G1091, DDU694G0006, DDU693G0016, DDU526G0008, DDU379G0002, DDU027G0098, DDU314G0071, DDU145G0035, DDU637G0114, DDU353G0026, DDU273G0050, DDU554G0011, DDU430G0153, DDU556G0968, DDU469G0056, DDU222G0004, DDU404G0004, DDU286G0014,
DDU272G0331, DDU157G0014, DDU256G0058, DDU454G0014, DDU049G0189, DDU486G0024, DDU550G0617, DDU407G0170, DDU579G0004, DDU845G0002, DDU139G0012, DDU613G0576, DDU458G0006, DDU851G0021, DDU256G0636, DDU072G0009, DDU693G0532, DDU816G0009, DDU739G0537, DDU230G0012, DDU241G0003, DDU613G0755, DDU102G0216, DDU273G0069, DDU763G0016,
DDU049G0129, DDU272G0426, DDU059G0253, DDU059G0216, DDU860G0014, DDU102G0307, DDU543G0013, DDU506G0241, DDU718G0009, DDU088G0068, DDU743G0003, DDU509G0158, DDU049G0285, DDU512G0207, DDU552G0010, DDU444G0186, DDU469G0380, DDU211G0018, DDU413G0013, DDU792G0010, DDU256G0751, DDU059G0149, DDU524G0390, DDU353G0014, DDU351G0012,
DDU556G0280, DDU613G0545, DDU600G0015, DDU389G0014, DDU102G0187, DDU407G0273, DDU273G0204, DDU613G0637, DDU500G0151, DDU358G0021, DDU730G0008, DDU059G0218, DDU556G1080, DDU784G0009, DDU775G0221, DDU739G0410, DDU681G0052, DDU282G0008, DDU524G0521, DDU411G0005, DDU234G0006, DDU237G0022, DDU318G0011, DDU469G0160, DDU888G0062,
DDU739G0613, DDU739G0167, DDU613G0544, DDU236G0005, DDU482G0010, DDU556G0630, DDU550G0631, DDU174G0021, DDU526G0096, DDU160G0007, DDU039G0004, DDU366G0017, DDU440G0033, DDU613G0394, DDU403G0004, DDU469G0338, DDU477G0275, DDU506G0346, DDU166G0009, DDU613G0420, DDU273G0013, DDU879G0121, DDU175G0005, DDU911G0038, DDU739G0623,
DDU637G0058, DDU526G0136, DDU550G0469, DDU049G0367, DDU873G0008, DDU556G1140, DDU841G0009, DDU689G0459, DDU914G0005, DDU550G0548, DDU518G0037, DDU205G0022, DDU699G0005, DDU512G0169, DDU741G0006, DDU546G0006, DDU445G0176, DDU273G0191, DDU524G0346, DDU469G0446, DDU743G0035, DDU002G0331, DDU002G0129, DDU096G0014, DDU173G0006,
DDU274G0350, DDU521G0491, DDU002G0033, DDU524G0228, DDU550G0802, DDU521G0406, DDU360G0015, DDU823G0010, DDU469G0419, DDU871G0015, DDU477G0073, DDU613G0482, DDU002G0321, DDU613G0117, DDU681G0158, DDU556G1005, DDU260G0011, DDU194G0002, DDU033G0012, DDU879G0192, DDU049G0135, DDU693G0566, DDU252G0039, DDU273G0209, DDU274G0191,
DDU049G0401, DDU059G0146, DDU500G0162, DDU879G0289, DDU102G0054, DDU556G0916, DDU189G0010, DDU430G0004, DDU502G0011, DDU274G0405, DDU556G0419, DDU556G0261, DDU550G0199, DDU272G0511, DDU689G0341, DDU648G0012, DDU002G0315, DDU556G1022, DDU059G0327, DDU509G0045, DDU419G0004, DDU693G0067, DDU841G0005, DDU205G0027, DDU274G0169,
DDU325G0001, DDU521G0379, DDU801G0358, DDU407G0568, DDU765G0019, DDU502G0013, DDU786G0001, DDU004G0016, DDU784G0003, DDU879G0470, DDU411G0015, DDU801G0268, DDU613G0308, DDU202G0017, DDU556G0803, DDU108G0014, DDU420G0010, DDU588G0015, DDU738G0009, DDU256G0552, DDU384G0011, DDU049G0379, DDU739G0601, DDU816G0014, DDU613G0110,
DDU556G1014, DDU059G0322, DDU282G0006, DDU272G0044, DDU521G0178, DDU526G0165, DDU109G0005, DDU766G0013, DDU693G0072, DDU888G0081, DDU536G0004, DDU731G0008, DDU879G0242, DDU514G0001, DDU680G0020, DDU256G0450, DDU273G0230, DDU488G0001, DDU739G0538, DDU230G0008, DDU506G0204, DDU407G0016, DDU506G0179, DDU272G0397, DDU635G0005,
DDU817G0002, DDU732G0069, DDU801G0337, DDU879G0410, DDU550G0416, DDU643G0028, DDU190G0010, DDU693G0578, DDU017G0020, DDU407G0290, DDU090G0001, DDU242G0005, DDU202G0008, DDU888G0077, DDU049G0406, DDU378G0004, DDU888G0089, DDU314G0208, DDU602G0040, DDU556G1077, DDU693G0053, DDU512G0299, DDU556G0559, DDU743G0145, DDU205G0057,
DDU139G0028, DDU509G0011, DDU059G0054, DDU364G0005, DDU068G0010, DDU500G0223, DDU053G0005, DDU524G0354, DDU613G0727, DDU187G0006, DDU423G0028, DDU049G0255, DDU367G0043, DDU679G0016, DDU411G0023, DDU879G0024, DDU556G1158, DDU394G0001, DDU272G0462, DDU693G0611, DDU205G0061, DDU232G0002, DDU349G0011, DDU556G1204, DDU681G0063,
DDU739G0375, DDU180G0007, DDU273G0176, DDU506G0111, DDU758G0011, DDU550G0160, DDU801G0336, DDU801G0070, DDU613G0060, DDU102G0266, DDU556G1032, DDU732G0049, DDU329G0015, DDU256G0020, DDU191G0010, DDU693G0384, DDU543G0004, DDU479G0037, DDU518G0029, DDU274G0084, DDU106G0003, DDU002G0409, DDU693G0292, DDU469G0383, DDU914G0077,
DDU917G0002, DDU314G0288, DDU612G0007, DDU613G0444, DDU565G0213, DDU860G0003, DDU226G0001, DDU518G0001, DDU314G0120, DDU767G0013, DDU439G0009, DDU049G0235, DDU145G0041, DDU739G0385, DDU613G0014, DDU500G0193, DDU879G0213, DDU274G0421, DDU027G0007, DDU324G0028, DDU613G0087, DDU550G0194, DDU049G0023, DDU274G0177, DDU521G0387,
DDU607G0013, DDU822G0006, DDU389G0024, DDU049G0091, DDU500G0137, DDU758G0012, DDU657G0013, DDU272G0395, DDU501G0064, DDU579G0006, DDU524G0376, DDU141G0011, DDU857G0019, DDU084G0003, DDU059G0230, DDU693G0435, DDU063G0028, DDU689G0375, DDU102G0213, DDU204G0010, DDU049G0449, DDU002G0174, DDU477G0189, DDU330G0009, DDU273G0221,
DDU112G0007, DDU509G0105, DDU758G0004, DDU689G0447, DDU336G0026, DDU689G0298, DDU681G0209, DDU689G0178, DDU205G0042, DDU556G0850, DDU394G0002, DDU049G0274, DDU550G0851, DDU059G0280, DDU222G0040, DDU152G0047, DDU693G0883, DDU160G0011, DDU256G0793, DDU367G0039, DDU556G0576, DDU274G0477, DDU165G0026, DDU556G1021, DDU661G0022,
DDU444G0008, DDU602G0007, DDU049G0309, DDU444G0191, DDU002G0197, DDU498G0012, DDU314G0275, DDU394G0045, DDU358G0037, DDU643G0122, DDU252G0063, DDU138G0023, DDU550G0807, DDU693G0369, DDU693G0376, DDU739G0042, DDU550G0342, DDU585G0004, DDU242G0007, DDU801G0246, DDU344G0011, DDU272G0460, DDU469G0010, DDU871G0020, DDU278G0028,
DDU612G0002, DDU556G1258, DDU385G0006, DDU550G0738, DDU088G0028, DDU879G0357, DDU763G0011, DDU775G0105, DDU582G0017, DDU407G0254, DDU009G0077, DDU059G0158, DDU799G0006, DDU407G0451, DDU681G0064, DDU643G0080, DDU248G0005, DDU440G0157, DDU693G0186, DDU514G0004, DDU123G0045, DDU274G0494, DDU556G0441, DDU801G0029, DDU738G0071,
DDU914G0267, DDU473G0246, DDU509G0141, DDU914G0121, DDU826G0001, DDU482G0124, DDU469G0415, DDU556G1006, DDU041G0002, DDU033G0001, DDU845G0003, DDU784G0025, DDU565G0310, DDU612G0014, DDU512G0057, DDU739G0275, DDU208G0001, DDU469G0040, DDU256G0087, DDU792G0002, DDU345G0031, DDU256G0012, DDU059G0419, DDU681G0179, DDU049G0470,
DDU490G0007, DDU171G0060, DDU539G0043, DDU827G0011, DDU224G0012, DDU167G0010, DDU440G0073, DDU544G0021, DDU681G0282, DDU501G0061, DDU119G0008, DDU256G0271, DDU565G0123, DDU389G0103, DDU521G0464, DDU689G0438, DDU834G0013, DDU049G0473, DDU775G0238, DDU524G0502, DDU801G0078, DDU739G0006, DDU314G0068, DDU274G0406, DDU188G0026,
DDU739G0127, DDU388G0004, DDU506G0209, DDU843G0015, DDU139G0026, DDU027G0107, DDU049G0270, DDU525G0003, DDU530G0003, DDU059G0396, DDU550G0005, DDU002G0191, DDU775G0276, DDU914G0251, DDU879G0004, DDU337G0004, DDU778G0008, DDU434G0003, DDU801G0018, DDU681G0150, DDU466G0005, DDU043G0017, DDU407G0391, DDU394G0051, DDU643G0038,
DDU512G0088, DDU034G0002, DDU357G0006, DDU801G0251, DDU794G0012, DDU775G0120, DDU901G0002, DDU469G0300, DDU274G0570, DDU237G0002, DDU775G0344, DDU046G0030, DDU553G0004, DDU002G0069, DDU736G0015, DDU611G0032, DDU556G1155, DDU040G0012, DDU423G0038, DDU842G0011, DDU407G0616, DDU615G0019, DDU544G0015, DDU368G0013, DDU879G0539,
DDU027G0037, DDU314G0018, DDU556G1165, DDU565G0226, DDU274G0575, DDU033G0022, DDU915G0011, DDU524G0174, DDU739G0459, DDU512G0155, DDU550G0063, DDU550G0850, DDU681G0145, DDU407G0423, DDU059G0063, DDU423G0032, DDU693G0278, DDU550G0460, DDU681G0085, DDU646G0010, DDU256G0306, DDU008G0003, DDU681G0048, DDU613G0314, DDU576G0009,
DDU809G0004, DDU407G0666, DDU748G0031, DDU779G0015, DDU331G0008, DDU500G0209, DDU775G0038, DDU879G0234, DDU467G0001, DDU914G0192, DDU812G0013, DDU423G0009, DDU500G0202, DDU689G0238, DDU775G0173, DDU124G0032, DDU524G0593, DDU801G0157, DDU518G0038, DDU689G0382, DDU883G0003, DDU634G0019, DDU139G0023, DDU888G0005, DDU556G1408,
DDU613G0021, DDU556G0117, DDU272G0387, DDU389G0123, DDU469G0310, DDU494G0005, DDU272G0494, DDU512G0329, DDU314G0129, DDU145G0046, DDU213G0008, DDU256G0524, DDU269G0004, DDU521G0300, DDU743G0110, DDU613G0644, DDU231G0007, DDU272G0579, DDU509G0191, DDU739G0186, DDU009G0068, DDU756G0005, DDU256G0188, DDU521G0287, DDU308G0016,
DDU815G0009, DDU748G0049, DDU362G0013, DDU775G0199, DDU013G0022, DDU689G0055, DDU002G0488, DDU189G0013, DDU521G0396, DDU801G0328, DDU506G0136, DDU314G0166, DDU444G0083, DDU556G1276, DDU531G0013, DDU256G0540, DDU565G0181, DDU002G0150, DDU314G0457, DDU689G0464, DDU556G1366, DDU801G0354, DDU256G0709, DDU409G0033, DDU469G0118,
DDU613G0054, DDU474G0009, DDU314G0024, DDU256G0100, DDU737G0001, DDU049G0607, DDU336G0024, DDU879G0282, DDU556G0840, DDU524G0395, DDU915G0017, DDU002G0233, DDU613G0441, DDU739G0074, DDU482G0086, DDU689G0225, DDU616G0010, DDU590G0018, DDU027G0113, DDU229G0002, DDU521G0317, DDU613G0360, DDU058G0012, DDU115G0052, DDU419G0020,
DDU775G0279, DDU550G0613, DDU002G0056, DDU606G0098, DDU049G0516, DDU738G0048, DDU256G0359, DDU440G0061, DDU407G0403, DDU659G0034, DDU775G0160, DDU556G0545, DDU535G0011, DDU655G0024, DDU643G0014, DDU584G0003, DDU500G0111, DDU888G0063, DDU477G0072, DDU911G0019, DDU218G0015, DDU744G0011, DDU430G0057, DDU758G0010, DDU256G0700,
DDU272G0093, DDU407G0355, DDU311G0007, DDU049G0030, DDU748G0010, DDU782G0008, DDU370G0002, DDU556G1423, DDU565G0215, DDU314G0362, DDU689G0366, DDU736G0028, DDU509G0257, DDU145G0022, DDU509G0236, DDU274G0521, DDU188G0004, DDU473G0002, DDU556G0138, DDU906G0018, DDU693G0866, DDU612G0018, DDU518G0045, DDU273G0037, DDU565G0408,
DDU888G0039, DDU556G0051, DDU314G0452, DDU879G0433, DDU907G0003, DDU102G0231, DDU613G0148, DDU314G0346, DDU739G0089, DDU739G0572, DDU004G0020, DDU512G0362, DDU002G0167, DDU272G0070, DDU903G0021, DDU112G0002, DDU049G0008, DDU550G0878, DDU283G0006, DDU273G0020, DDU272G0131, DDU049G0019, DDU049G0025, DDU102G0109, DDU521G0244,
DDU430G0138, DDU270G0007, DDU556G0251, DDU367G0033, DDU102G0269, DDU434G0028, DDU274G0284, DDU791G0001, DDU613G0033, DDU860G0007, DDU748G0043, DDU440G0143, DDU556G1267, DDU613G0765, DDU479G0032, DDU445G0169, DDU512G0232, DDU272G0559, DDU550G0604, DDU889G0005, DDU468G0018, DDU278G0027, DDU855G0025, DDU613G0337, DDU524G0178,
DDU550G0117, DDU739G0260, DDU693G0490, DDU407G0362, DDU739G0012, DDU578G0001, DDU524G0241, DDU689G0357, DDU389G0038, DDU681G0236, DDU049G0443, DDU765G0002, DDU870G0014, DDU407G0027, DDU848G0018, DDU049G0332, DDU256G0114, DDU582G0009, DDU500G0033, DDU336G0009, DDU858G0015, DDU693G0060, DDU643G0056, DDU583G0011, DDU049G0174,
DDU861G0002, DDU593G0011, DDU256G0441, DDU596G0001, DDU181G0008, DDU815G0029, DDU570G0011, DDU556G1315, DDU071G0002, DDU218G0001, DDU469G0178, DDU469G0190, DDU475G0018, DDU272G0390, DDU174G0018, DDU565G0144, DDU766G0019, DDU421G0121, DDU556G1400, DDU027G0112, DDU550G0565, DDU479G0161, DDU102G0262, DDU879G0019, DDU314G0310,
DDU375G0003, DDU687G0011, DDU256G0283, DDU335G0002, DDU004G0017, DDU500G0199, DDU430G0124, DDU232G0019, DDU693G0787, DDU477G0001, DDU526G0046, DDU536G0013, DDU512G0194, DDU272G0565, DDU222G0033, DDU407G0456, DDU211G0012, DDU523G0001, DDU830G0005, DDU556G1139, DDU477G0118, DDU309G0005, DDU057G0003, DDU556G0636, DDU336G0015,
DDU539G0068, DDU309G0002, DDU796G0002, DDU413G0004, DDU161G0017, DDU526G0112, DDU550G0268, DDU801G0399, DDU405G0009, DDU283G0018, DDU465G0013, DDU556G0590, DDU512G0378, DDU748G0017, DDU744G0001, DDU469G0409, DDU565G0150, DDU643G0016, DDU469G0382, DDU312G0013, DDU613G0072, DDU110G0017, DDU512G0269, DDU330G0008, DDU736G0001,
DDU509G0173, DDU681G0088, DDU748G0042, DDU689G0179, DDU801G0464, DDU879G0210, DDU613G0599, DDU616G0009, DDU556G0195, DDU072G0021, DDU440G0211, DDU272G0329, DDU512G0237, DDU643G0147, DDU002G0552, DDU002G0480, DDU556G0426, DDU658G0003, DDU215G0017, DDU512G0210, DDU038G0003, DDU886G0008, DDU440G0191, DDU816G0008, DDU776G0010,
DDU801G0079, DDU540G0004, DDU512G0115, DDU506G0297, DDU775G0132, DDU473G0043, DDU469G0233, DDU480G0014, DDU049G0195, DDU358G0008, DDU430G0081, DDU002G0473, DDU092G0006, DDU252G0005, DDU261G0023, DDU800G0003, DDU002G0533, DDU266G0008, DDU637G0096, DDU524G0355, DDU491G0008, DDU541G0003, DDU879G0563, DDU359G0009, DDU550G0109,
DDU512G0120, DDU407G0609, DDU606G0026, DDU526G0031, DDU473G0258, DDU124G0020, DDU659G0015, DDU506G0355, DDU153G0019, DDU273G0130, DDU469G0127, DDU266G0009, DDU521G0068, DDU512G0191, DDU427G0024, DDU326G0008, DDU906G0003, DDU646G0017, DDU689G0060, DDU002G0366, DDU556G0273, DDU679G0006, DDU212G0002, DDU524G0214, DDU033G0004

Identifier: 15
Child terms with annotated genes: RNA biosynthesis > DNA-dependent RNA polymerase (Pol) complexes (33); RNA biosynthesis > RNA polymerase I-dependent transcription (14); RNA biosynthesis > RNA polymerase II-dependent transcription (237); RNA biosynthesis > RNA polymerase III-dependent transcription (23); RNA biosynthesis > transcriptional regulation (2165); RNA biosynthesis > organelle machinery (109)
